A KEGG organism pathway
Organism: Xylanimonas cellulosilytica (Prokaryotes > Bacteria > Actinomycetota > Xylanimonas)
Derived from the reference map by orthology, which does not show that the pathway is active here.

Genes:
* Xcel_2273: ribonuclease III [K03685; EC 3.1.26.3]
* Xcel_1083: Exonuclease RNase T and DNA polymerase III [K13288; EC 3.1.-.-]
* Xcel_1442: protein of unknown function RIO1 [K07178; EC 2.7.11.1]

The pathway described above: Ribosome biogenesis in eukaryotes - Xylanimonas cellulosilytica
KEGG pathway xce03008
Class: Genetic Information Processing > Translation

Ribosomes are the cellular factories responsible for making proteins. In eukaryotes, ribosome biogenesis involves the production and correct assembly of four rRNAs and about 80 ribosomal proteins. It requires hundreds of factors not present in the mature particle. In the absence of these proteins, ribosome biogenesis is stalled and cell growth is terminated even under optimal growth conditions. The primary pre-rRNA transcript is assembled into the 90S pre-ribosome, which contains both 40S and 60S assembly factors. Within this complex, the pre-rRNA is cleaved. pre-60S ribosomes are subjected to several sequential processing steps in the nucleoplasm involving numerous assembly intermediates before it is exported to the cytoplasm and matured into the 60S ribosomal subunit. The pre-40S ribosome is matured to the small ribosomal subunit in the cytoplasm by cleavage.
